Pathway: Protein processing in endoplasmic reticulum - Massilia antarctica
KEGG pathway manc04141
Organism: Massilia antarctica (Prokaryotes > Bacteria > Betaproteobacteria > Massilia)
Derived from the reference map by orthology, which does not show that the pathway is active here.
Class: Genetic Information Processing > Folding, sorting and degradation

The endoplasmic reticulum (ER) is a subcellular organelle where proteins are folded with the help of lumenal chaperones. Newly synthesized peptides enter the ER via the sec61 pore and are glycosylated. Correctly folded proteins are packaged into transport vesicles that shuttle them to the Golgi complex. Misfolded proteins are retained within the ER lumen in complex with molecular chaperones. Proteins that are terminally misfolded bind to BiP and are directed toward degradation through the proteasome in a process called ER-associated degradation (ERAD). Accumulation of misfolded proteins in the ER causes ER stress and activates a signaling pathway called the unfolded protein response (UPR). In certain severe situations, however, the protective mechanisms activated by the UPR are not sufficient to restore normal ER function and cells die by apoptosis.

Genes:
- htpG (IV454_17935): molecular chaperone HtpG [K04079]
- IV454_11990: Hsp20/alpha crystallin family protein [K13993]
- IV454_19520: Hsp20/alpha crystallin family protein [K13993]
